Organism: Rattus norvegicus (translated from human by orthology)

Regulation collected from pathway and interaction resources:
- Phosphorylation at Ser152 by Mapk3 [SIGNOR; PMID 12050114]; Mapk1 [SIGNOR; PMID 12050114]; Mapk9 [SIGNOR; PMID 12151396]
- Phosphorylation at Ser154 by Mapk3 [SIGNOR; PMID 12050114, 12151396]; Mapk9 [SIGNOR; PMID 12050114, 12151396]; Mapk1 [SIGNOR; PMID 12050114]
- Phosphorylation at Ser164 by Mapk3 [SIGNOR; PMID 12050114, 12151396]; Mapk9 [SIGNOR; PMID 12050114, 12151396]; Mapk1 [SIGNOR; PMID 12050114]

Target: Tob1
Identifier: Q8R5K6
Protein name: Protein Tob1